Selenocompound metabolism - Adlercreutzia equolifaciens
KEGG pathway aeq00450
Organism: Adlercreutzia equolifaciens (Prokaryotes > Bacteria > Actinomycetota > Adlercreutzia)
Projected from a reference pathway through KEGG orthologs, so not all of it need apply to this organism.
Class: Metabolism > Metabolism of other amino acids

Reactions:
Selenohomocysteine => L-Selenomethionine. Selenohomocysteine + 5-Methyltetrahydropteroyltri-L-glutamate <=> L-Selenomethionine + Tetrahydropteroyltri-L-glutamate (R09365, EC 2.1.1.13). Catalysed by 5-methyltetrahydrofolate--homocysteine methyltransferase: AEQU_0205, AEQU_2216.
L-Selenomethionine => Selenomethionyl-tRNA(Met). ATP + L-Selenomethionine + tRNA(Met) <=> AMP + Diphosphate + Selenomethionyl-tRNA(Met) (R04773, EC 6.1.1.10). Catalysed by methionyl-tRNA synthetase: AEQU_0536, AEQU_1324.
Selenite => Hydrogen selenide. Hydrogen selenide + 3 NADP+ + 3 H2O <=> Selenite + 3 NADPH + 5 H+ (R03596, EC 1.8.1.9). Catalysed by thioredoxin reductase (NADPH): AEQU_1144.
Methylselenic acid => Methaneselenol. 2 NADPH + 2 H+ + Methylselenic acid <=> 2 NADP+ + 2 H2O + Methaneselenol (R09372, EC 1.8.1.9). Catalysed by thioredoxin reductase (NADPH): AEQU_1144.
